Alpha-ribazole biosynthesis in Cohnella zeiphila

Class: Nucleoside biosynthesis. Proteins placed by automatic annotation (unreviewed entries).

Sub-pathway: alpha-ribazole from 5,6-dimethylbenzimidazole
Step 1 of 2: nicotinate-nucleotide--dimethylbenzimidazole phosphoribosyltransferase (EC 2.4.2.21). Genes: cobT (H7C18_25735, A0A7X0SQK2)
  5,6-dimethylbenzimidazole + nicotinate beta-D-ribonucleotide = alpha-ribazole 5'-phosphate + nicotinate + H(+) [RHEA:11196]
